Organism: Halorientalis IM1011, genome GCF_001989615.1 (Euryarchaeota); 6 of 10 orthologous groups of one pathway present.

- AcoB, Pyruvate/2-oxoglutarate/acetoin dehydrogenase complex, dehydrogenase (E1) component, beta subunit (COG0022; EC 1.2.4.1): BV210_RS10060 (WP_077206542.1, 335 aa)
  N(6)-[(R)-lipoyl]-L-lysyl-[protein] + pyruvate + H(+) = N(6)-[(R)-S(8)-acetyldihydrolipoyl]-L-lysyl-[protein] + CO2
- AceF, Pyruvate/2-oxoglutarate dehydrogenase complex, dihydrolipoamide acyltransferase (E2) component (COG0508; EC 2.3.1.12): BV210_RS10055 (WP_077206541.1, 567 aa)
  N(6)-[(R)-dihydrolipoyl]-L-lysyl-[protein] + acetyl-CoA = N(6)-[(R)-S(8)-acetyldihydrolipoyl]-L-lysyl-[protein] + CoA
- PorA, Pyruvate:ferredoxin oxidoreductase or related 2-oxoacid:ferredoxin oxidoreductase, alpha subunit (COG0674; EC 1.2.7.1): BV210_RS02215 (WP_077205065.1, 634 aa), BV210_RS03435 (WP_077205289.1, 588 aa)
  2 oxidized [2Fe-2S]-[ferredoxin] + pyruvate + CoA = 2 reduced [2Fe-2S]-[ferredoxin] + acetyl-CoA + CO2 + H(+)
- PorB, Pyruvate:ferredoxin oxidoreductase or related 2-oxoacid:ferredoxin oxidoreductase, beta subunit (COG1013; EC 1.2.7.1): BV210_RS02210 (WP_077205064.1, 311 aa), BV210_RS03430 (WP_077205288.1, 287 aa)
  2 oxidized [2Fe-2S]-[ferredoxin] + pyruvate + CoA = 2 reduced [2Fe-2S]-[ferredoxin] + acetyl-CoA + CO2 + H(+)
- PorG, Pyruvate:ferredoxin oxidoreductase or related 2-oxoacid:ferredoxin oxidoreductase, gamma subunit (COG1014; EC 1.2.7.1): BV210_RS02215 (WP_077205065.1, 634 aa), BV210_RS03435 (WP_077205289.1, 588 aa)
  2 oxidized [2Fe-2S]-[ferredoxin] + pyruvate + CoA = 2 reduced [2Fe-2S]-[ferredoxin] + acetyl-CoA + CO2 + H(+)
- AcoA, TPP-dependent pyruvate or acetoin dehydrogenase subunit alpha (COG1071; EC 1.2.4.1): BV210_RS00695 (WP_084802531.1, 381 aa), BV210_RS10065 (WP_077208032.1, 368 aa)
  N(6)-[(R)-lipoyl]-L-lysyl-[protein] + pyruvate + H(+) = N(6)-[(R)-S(8)-acetyldihydrolipoyl]-L-lysyl-[protein] + CO2
Not found in this genome: PorD (COG1144), PflD (COG1882), AceE (COG2609), PDC1 (COG3961)

Pathway or system: Pyruvate oxidation.
